D-tagatose 6-phosphate degradation in Photobacterium jeanii

Class: Carbohydrate metabolism. Proteins placed by automatic annotation (unreviewed entries).

Other members. Genes: gatY (A3K86_16320, A0A178K7F1), A3K86_16400 (A0A178K7Z0)
